Gut microbiome atlas model msp_0688: Tyrosine metabolism
Organism: unclassified Lachnospiraceae (metagenomic species pangenome msp_0688)
3 reactions.
The model file names no subsystems; reactions are grouped by the subsystem or pathway that their identifiers have in BiGG, VMH, KEGG or MetaCyc, so a group may be only a fragment of its pathway.

1. 3-Fumarylpyruvate acylhydrolase (rxn00801), EC 3.7.1.5
   H2O + 3-Fumarylpyruvate -> Pyruvate + H+ + Fumarate  (cytosol)

2. 4-Hydroxyphenylacetate:CoA ligase (AMP-forming) (rxn01946), EC 6.2.1.30, 6.2.1.-
   ATP + CoA + H+ + 4-Hydroxyphenylacetate -> PPi + AMP + 4-Hydroxyphenylacetyl-CoA  (cytosol)

3. 3,4-Dihydroxyphenylethyleneglycol:NAD+ oxidoreductase (rxn03333), EC 1.1.1.1
   NADH + H+ + 3,4-Dihydroxymandelaldehyde -> NAD + 3,4-Dihydroxyphenylethyleneglycol  (cytosol)